Organism: Capnocytophaga leadbetteri. Proteins placed by automatic annotation (unreviewed entries).

Sub-pathway: thiamine diphosphate from thiamine phosphate
Step 1 of 1: thiamine-phosphate kinase (EC 2.7.4.16). Genes: thiL (CGC53_07885, A0A250FDA0)
  thiamine phosphate + ATP = thiamine diphosphate + ADP [RHEA:15913]

Pathway: thiamine diphosphate biosynthesis (cofactor biosynthesis) in Capnocytophaga leadbetteri.
